Protein modification > phosphorylation > protein serine/threonine phosphatase superfamily > PPP Fe-Zn-dependent phosphatase families > PP4-class phosphatase complex > regulatory component PP4R2
Manihot esculenta, MapMan bin assignment (MapMan store resource 540)

Identifier: 18.4.25.1.3.2
Parent bin: Protein modification > phosphorylation > protein serine/threonine phosphatase superfamily > PPP Fe-Zn-dependent phosphatase families > PP4-class phosphatase complex

Genes assigned to this bin (1):
- LOC110619970 (serine/threonine-protein phosphatase 4 regulatory subunit 2-A)
